1,6-anhydro-N-acetylmuramate degradation in Pollutimonas harenae

Class: Amino-sugar metabolism. Proteins placed by automatic annotation (unreviewed entries).

Member: anhydro-N-acetylmuramic acid kinase (EC 2.7.1.170). Genes: anmK (H0A62_00435, A0A853H1M0)
  1,6-anhydro-N-acetyl-beta-muramate + ATP + H2O = N-acetyl-D-muramate 6-phosphate + ADP + H(+) [RHEA:24952]
